UDP-alpha-D-xylose biosynthesis in Flavobacterium terrae

Class: Nucleotide-sugar biosynthesis. Proteins placed by automatic annotation (unreviewed entries).

Other members. Genes: SAMN05444363_0379 (A0A1M6AT08)
